L-tryptophan degradation via kynurenine pathway in Thalassovita taeanensis

Class: Amino-acid degradation. Proteins placed by automatic annotation (unreviewed entries).

Sub-pathway: L-kynurenine from L-tryptophan
Step 1 of 2: tryptophan 2,3-dioxygenase (EC 1.13.11.11). Genes: kynA (SAMN04488092_106116, A0A1H9FJH3)
  L-tryptophan + O2 = N-formyl-L-kynurenine [RHEA:24536]
